7-cyano-7-deazaguanine biosynthesis in Sphingomonas aurantiaca

Class: Purine metabolism. Proteins placed by automatic annotation (unreviewed entries).

Member: 7-carboxy-7-deazaguanine synthase (EC 4.3.99.3). Genes: queE (C8J26_0977, A0A2T5GTP9)
  6-carboxy-5,6,7,8-tetrahydropterin + H(+) = 7-carboxy-7-carbaguanine + NH4(+) [RHEA:27974]
Member: 7-cyano-7-deazaguanine synthase (EC 6.3.4.20). Genes: queC (C8J26_0976, A0A2T5GTP8)
  7-carboxy-7-carbaguanine + NH4(+) + 2 ATP = 7-cyano-7-carbaguanine + 2 AMP + 2 diphosphate + 2 H(+) [RHEA:27982]
